A KEGG organism pathway
Organism: Leptospira kmetyi (Prokaryotes > Bacteria > Spirochaetota > Leptospira)
The steps and any description are KEGG's general ones. This genome's genes are matched to them by orthology.

## Reactions
* L-Aspartate => 4-Phospho-L-aspartate. ATP + L-Aspartate <=> ADP + 4-Phospho-L-aspartate (R00480, EC 2.7.2.4). Catalysed by aspartate kinase: EFP84_14000.
* Sulfate => Adenylyl sulfate. ATP + Sulfate <=> Diphosphate + Adenylyl sulfate (R00529, EC 2.7.7.4). Catalysed by sulfate adenylyltransferase subunit 1: cysN (EFP84_10290); sulfate adenylyltransferase subunit 2: cysD (EFP84_10295).
* Pyruvate + L-Aspartate 4-semialdehyde => (2S,4S)-4-Hydroxy-2,3,4,5-tetrahydrodipicolinate. L-Aspartate 4-semialdehyde + Pyruvate <=> (2S,4S)-4-Hydroxy-2,3,4,5-tetrahydrodipicolinate + H2O (R10147, EC 4.3.3.7). Catalysed by 4-hydroxy-tetrahydrodipicolinate synthase: EFP84_16995.
* (2S,4S)-4-Hydroxy-2,3,4,5-tetrahydrodipicolinate => 2,3,4,5-Tetrahydrodipicolinate. 2,3,4,5-Tetrahydrodipicolinate + NAD+ + H2O <=> (2S,4S)-4-Hydroxy-2,3,4,5-tetrahydrodipicolinate + NADH + H+ (R04198, EC 1.17.1.8). Catalysed by 4-hydroxy-tetrahydrodipicolinate reductase: EFP84_17000.
* (2S,4S)-4-Hydroxy-2,3,4,5-tetrahydrodipicolinate => 2,3,4,5-Tetrahydrodipicolinate. 2,3,4,5-Tetrahydrodipicolinate + NADP+ + H2O <=> (2S,4S)-4-Hydroxy-2,3,4,5-tetrahydrodipicolinate + NADPH + H+ (R04199, EC 1.17.1.8). Catalysed by 4-hydroxy-tetrahydrodipicolinate reductase: EFP84_17000.

## Other genes on the map
* asd (EFP84_19735): aspartate-semialdehyde dehydrogenase [K00133; EC 1.2.1.11]

This pathway is Monobactam biosynthesis - Leptospira kmetyi.
KEGG pathway lkm00261
Class: Metabolism > Biosynthesis of other secondary metabolites

Monobactams are beta-lactam antibiotics containing a monocyclic beta-lactam nucleus, which is structurally different from penicillin and cephalosporin core structures with another fused ring. This diagram shows biosynthesis of nocardicin A, a naturally occurring monobactam, via the pentapeptide formed by condensation of L-4-hydroxyphenylglycine (L-pHPG), L-arginine and L-serine. Other naturally occurring monobactams are also shown but the biosynthetic pathway is not yet fully characterized. Sulfazecin and other 3-aminomonobactamic acid derivatives are derived from serine or threonine, and tabtoxinine-beta-lactam is a phytotoxin. Aztreonam, a synthetic monobactam originally isolated as SQ 26,180 from Chromobacterium violaceum, is the first clinically used monobactam.
